Isopentenyl diphosphate biosynthesis via mevalonate pathway in Antrostomus carolinensis

Class: Isoprenoid biosynthesis. Proteins placed by automatic annotation (unreviewed entries).

Sub-pathway: isopentenyl diphosphate from (R)-mevalonate
Step 1 of 3: mevalonate kinase (EC 2.7.1.36). Genes: N321_10942 (A0A094KL12)
  (R)-mevalonate + ATP = (R)-5-phosphomevalonate + ADP + H(+) [RHEA:17065]
